A KEGG organism pathway
Organism: Candidatus Sumerlaea chitinivorans (Prokaryotes > Bacteria > Bacteria incertae sedis > Sumerlaea)
Derived from the reference map by orthology, which does not show that the pathway is active here.

## Reactions
* Succinate + Quinone => Fumarate + Hydroquinone. Quinone + Succinate <=> Hydroquinone + Fumarate (R02164, EC 1.3.5.1). Catalysed by succinate dehydrogenase flavoprotein subunit: BRCON_1396; succinate dehydrogenase iron-sulfur subunit: BRCON_0509; succinate dehydrogenase cytochrome b subunit: BRCON_0021, BRCON_0589.
* Ubiquinone + NADH + H+ => Ubiquinol + NAD+. Ubiquinone + NADH + H+ + 4 H+ <=> Ubiquinol + NAD+ + 4 H+ (R11945, EC 7.1.1.2). Catalysed by NADH-quinone oxidoreductase subunit A: BRCON_0881, BRCON_0907; NADH-quinone oxidoreductase subunit B: BRCON_0880; NADH-quinone oxidoreductase subunit C: BRCON_0879; NADH-quinone oxidoreductase subunit D: BRCON_1293; NADH-quinone oxidoreductase subunit E: BRCON_0910; NADH-quinone oxidoreductase subunit F: BRCON_0911; NADH-quinone oxidoreductase subunit G: BRCON_0912; NADH-quinone oxidoreductase subunit H: BRCON_0913, BRCON_1374; NADH-quinone oxidoreductase subunit I: BRCON_0825, BRCON_0914; NADH-quinone oxidoreductase subunit J: BRCON_0915, BRCON_1337; NADH-quinone oxidoreductase subunit K: BRCON_0916, BRCON_1338; NADH-quinone oxidoreductase subunit L: BRCON_0917, BRCON_1339; NADH-quinone oxidoreductase subunit M: BRCON_0918, BRCON_1340; NADH-quinone oxidoreductase subunit N: BRCON_0919, BRCON_1341; bidirectional [NiFe] hydrogenase diaphorase subunit: BRCON_1910; bidirectional [NiFe] hydrogenase diaphorase subunit: BRCON_1909; bidirectional [NiFe] hydrogenase diaphorase subunit: BRCON_1908; NADH-quinone oxidoreductase subunit C/D: BRCON_0909.

## Other genes on the map
* BRCON_1698: Cytochrome d ubiquinol oxidase subunit I [K00425; EC 7.1.1.7]
* BRCON_1699: Cytochrome d ubiquinol oxidase subunit II [K00426; EC 7.1.1.7]
* BRCON_0132: F-type H+-transporting ATPase subunit b [K02109]
* BRCON_0131: F-type H+-transporting ATPase subunit c [K02110]
* BRCON_0135: ATP synthase alpha chain [K02111; EC 7.1.2.2, 7.2.2.1]
* BRCON_1840: ATP synthase beta chain [K02112; EC 7.1.2.2, 7.2.2.1]
* BRCON_0133: F-type H+-transporting ATPase subunit delta [K02113]
* BRCON_1079: F-type H+-transporting ATPase subunit epsilon [K02114]
* BRCON_1121: F-type H+-transporting ATPase subunit gamma [K02115]
* BRCON_2558: Heme O synthase, protoheme IX farnesyltransferase [K02257; EC 2.5.1.141]
* BRCON_2557: Heme A synthase, cytochrome oxidase biogenesis protein Cox15-CtaA [K02259; EC 1.17.99.9]
* BRCON_0366: Cytochrome c oxidase polypeptide I [K02274; EC 7.1.1.9]
* BRCON_0365: Cytochrome c oxidase polypeptide II [K02275; EC 7.1.1.9]
* BRCON_0367: Cytochrome c oxidase polypeptide III [K02276; EC 7.1.1.9]
* BRCON_0368: Cytochrome c oxidase polypeptide IV [K02277; EC 7.1.1.9]

The pathway described above: Oxidative phosphorylation - Candidatus Sumerlaea chitinivorans
KEGG pathway schv00190
Class: Metabolism > Energy metabolism

## Modules complete in this genome
* NADH:quinone oxidoreductase, prokaryotes (M00144)
* Cytochrome c oxidase, prokaryotes (M00155)
